EMBL GEMs Atopobium deltae DNF00019: Transport, extracellular
Organism: Atopobium deltae DNF00019
27 reactions and 7 genes.
The model file names no subsystems; reactions are grouped by the subsystem or pathway that their identifiers have in BiGG, VMH, KEGG or MetaCyc, so a group may be only a fragment of its pathway.

1. 4 aminobutyrate reversible transport in via proton symport (ABUTt2r)
   4-Aminobutanoate [extracellular space] + H+ [extracellular space] <=> 4-Aminobutanoate [cytosol] + H+ [cytosol]
   Genes: WP_082715536.1

2. Acetaldehyde reversible transport (ACALDt)
   Acetaldehyde [extracellular space] <=> Acetaldehyde [cytosol]
   Genes: none (spontaneous)

3. N-acetyl-D-mannosamine transport via PTS (ACMANApts)
   Phosphoenolpyruvate [cytosol] + N-Acetyl-D-mannosamine [extracellular space] => N-Acetyl-D-mannosamine 6-phosphate [cytosol] + Pyruvate [cytosol]

4. L arganine reversible transport via proton symport (ARGt2r)
   L-Arginine [extracellular space] + H+ [extracellular space] => L-Arginine [cytosol] + H+ [cytosol]
   Genes: WP_066304712.1 or WP_082715536.1

5. ARGtiDF (ARGt5r)
   L-Arginine [extracellular space] <=> L-Arginine [cytosol]
   Genes: WP_066304712.1

6. Benzoate transport (diffusion) (BZt)
   Benzoate [extracellular space] <=> Benzoate [cytosol]
   Genes: none (spontaneous)

7. Choline transport via proton symport (CHLt2)
   Choline [extracellular space] + H+ [extracellular space] <=> Choline [cytosol] + H+ [cytosol]

8. CO2 transporter via diffusion (CO2t)
   CO2 [extracellular space] <=> CO2 [cytosol]
   Genes: none (spontaneous)

9. M-diaminopimelic acid ABC transport (DAPabc)
   ATP [cytosol] + H2O [cytosol] + Meso-2,6-Diaminoheptanedioate [extracellular space] => Meso-2,6-Diaminoheptanedioate [cytosol] + ADP [cytosol] + H+ [cytosol] + Phosphate [cytosol]

10. Ethanolamine transport via diffusion  extracellular (ETHAt)
   Ethanolamine [extracellular space] <=> Ethanolamine [cytosol]

11. Guanine reversible transport via proton symport (GUAt2r)
   Guanine [extracellular space] + H+ [extracellular space] => Guanine [cytosol] + H+ [cytosol]
   Genes: WP_066305801.1

12. H2O transport via diffusion (H2Ot)
   H2O [extracellular space] <=> H2O [cytosol]
   Genes: none (spontaneous)

13. H2St
   Hydrogen sulfide [extracellular space] <=> Hydrogen sulfide [cytosol]
   Genes: none (spontaneous)

14. Hypoxanthine reversible transport via proton symport (HXANt2r)
   H+ [extracellular space] + Hypoxanthine [extracellular space] => H+ [cytosol] + Hypoxanthine [cytosol]
   Genes: WP_066305801.1

15. Potassium reversible transport  via proton symport (Kt2r)
   H+ [extracellular space] + Potassium [extracellular space] => H+ [cytosol] + Potassium [cytosol]
   Genes: WP_082715697.1

16. L lysine reversible transport via proton symport (LYSt2r)
   H+ [extracellular space] + L-Lysine [extracellular space] => H+ [cytosol] + L-Lysine [cytosol]
   Genes: WP_066304784.1

17. LYStiDF (LYSt5r)
   L-Lysine [extracellular space] <=> L-Lysine [cytosol]
   Genes: WP_066304712.1

18. Sodium proton antiporter  HNA is 11 (NAt3_1)
   Sodium [cytosol] + H+ [extracellular space] => H+ [cytosol] + Sodium [extracellular space]
   Genes: WP_066305136.1

19. Nicotinamide acid uptake (NCAMUP)
   Nicotinamide [extracellular space] => Nicotinamide [cytosol]

20. Ammonia reversible transport (NH4t)
   Ammonium [extracellular space] <=> Ammonium [cytosol]
   Genes: none (spontaneous)

21. NMN permease (NMNP)
   NMN [extracellular space] => NMN [cytosol]

22. O2 transport  diffusion (O2t)
   O2 [extracellular space] <=> O2 [cytosol]
   Genes: none (spontaneous)

23. Ornithine transport via diffusion (ORNt)
   Ornithine [extracellular space] <=> Ornithine [cytosol]
   Genes: WP_066304712.1

24. Phosphate reversible transport via symport (PIt2r)
   H+ [extracellular space] + Phosphate [extracellular space] <=> H+ [cytosol] + Phosphate [cytosol]
   Genes: WP_066304564.1

25. Pantothenate sodium symporter (PNTOt4)
   Sodium [extracellular space] + (R)-Pantothenate [extracellular space] <=> Sodium [cytosol] + (R)-Pantothenate [cytosol]

26. Pyridoxine transport via diffusion (PYDXNtr)
   Pyridoxine [extracellular space] <=> Pyridoxine [cytosol]

27. SO4t4 2 (SO4t4_2)
   2 Sodium [extracellular space] + Sulfate [extracellular space] => 2 Sodium [cytosol] + Sulfate [cytosol]

Genes: WP_082715536.1, WP_066304712.1, WP_066305801.1, WP_082715697.1, WP_066304784.1, WP_066305136.1, WP_066304564.1